Amphetamine addiction - Mastomys coucha (southern multimammate mouse)
KEGG pathway mcoc05031
Organism: Mastomys coucha (southern multimammate mouse) (Eukaryotes > Animals > Mammals > Rodents)
Derived from the reference map by orthology, which does not show that the pathway is active here.
Class: Human Diseases > Substance dependence

[Interactions and regulation (reference wiring, genes placed by orthology)]
  Dopamine activates Drd1.
  Amfetamine (INN) inhibits Maoa/Maob.
  Prkca/Prkcb/Prkcg activates Slc6a3.
  Slc6a3 binds Stx1a.
  L-Glutamate activates Grin1 group (Grin1, Grin2a, Grin2b, Grin2c, Grin2d, Grin3a, Grin3b) and Gria1 group (Gria1, Gria2, Gria3, Gria4).
  Calcium cation binds Calml4 group (Calml4, Calm1, Calm2, Calm3, 116069997 [CALM], 116081777 [CALM], 116082411 [CALM], 116102663 [CALM]).
  Calml4 group activates Camk2b group (Camk2b, Camk2g, Camk2a, Camk2d, Camk4).
  Camk2b group activates Creb1 group (Creb1, Atf2, Atf4, Creb3l3, Creb3l1, Creb3l4, Creb3, Creb3l2, Creb5, Atf6b).
  Creb1 group induces expression of Pdyn, Arc and Fos.
  Amfetamine (INN) activates Th.
  Amfetamine (INN) activates Camk2g group (Camk2b, Camk2g, Camk2a, Camk2d).
  Camk2g group activates Slc6a3.
  Drd1 activates 116091495 [GNAS]/116091496 [GNAS].
  116091495 [GNAS]/116091496 [GNAS] activates Adcy5.
  Adcy5 activates 3',5'-Cyclic AMP.
  3',5'-Cyclic AMP activates Prkaca/Prkacb.
  Prkaca/Prkacb activates Gria1 group, Grin1 group and Cacna1c/Cacna1d by phosphorylation.
  Ppp1r1b inhibits Ppp1cb/Ppp1ca/Ppp1cc.
  Ppp1cb/Ppp1ca/Ppp1cc inhibits Creb1 group by dephosphorylation.
  Calml4 group activates Ppp3cc group (Ppp3cc, Ppp3cb, Ppp3ca, Ppp3r1, Ppp3r2).
  Creb1 group induces expression of Fosb.
  Fosb binds Jun, Sirt1 and Hdac2/Hdac1.
  Fosb represses expression of Fos.
  Sirt1 represses expression of Fos.
  Hdac2/Hdac1 represses expression of Fos.

[Genes]
  Maoa (116071698): amine oxidase [flavin-containing] A [K00274; EC 1.4.3.4]
  Maob (116091802): amine oxidase [flavin-containing] B isoform X1 [K00274; EC 1.4.3.4]
  Th (116103251): tyrosine 3-monooxygenase isoform X1 [K00501; EC 1.14.16.2]
  Ddc (116068895): aromatic-L-amino-acid decarboxylase isoform X1 [K01593; EC 4.1.1.28, 4.1.1.105]
  116069997: calmodulin-like [K02183]
  Calml4 (116073523): calmodulin-like protein 4 isoform X1 [K02183]
  Calm1 (116079808): calmodulin-1 [K02183]
  Calm2 (116079993): calmodulin-2 [K02183]
  116081777: calmodulin-like protein 3 [K02183]
  116082411: calmodulin-4 [K02183]
  Calm3 (116101711): calmodulin-3 [K02183]
  116102663: calmodulin-like [K02183]
  Prkca (116076783): protein kinase C alpha type isoform X1 [K02677; EC 2.7.11.13]
  Drd1 (116082435): D(1A) dopamine receptor [K04144]
  Prkaca (116069698): cAMP-dependent protein kinase catalytic subunit alpha isoform X1 [K04345; EC 2.7.11.11]
  Prkacb (116093928): cAMP-dependent protein kinase catalytic subunit beta isoform X1 [K04345; EC 2.7.11.11]
  Ppp3cc (116084124): serine/threonine-protein phosphatase 2B catalytic subunit gamma isoform isoform X1 [K04348; EC 3.1.3.16]
  Ppp3cb (116084832): serine/threonine-protein phosphatase 2B catalytic subunit beta isoform isoform X1 [K04348; EC 3.1.3.16]
  Ppp3ca (116093830): serine/threonine-protein phosphatase 2B catalytic subunit alpha isoform isoform X1 [K04348; EC 3.1.3.16]
  Atf4 (116076129): cyclic AMP-dependent transcription factor ATF-4 [K04374]
  Fos (116080518): proto-oncogene c-Fos [K04379]
  Jun (116096245): transcription factor AP-1 [K04448]
  Atf2 (116091666): cyclic AMP-dependent transcription factor ATF-2 [K04450]
  Camk2b (116069264): calcium/calmodulin-dependent protein kinase type II subunit beta isoform X1 [K04515; EC 2.7.11.17]
  Camk2g (116084777): calcium/calmodulin-dependent protein kinase type II subunit gamma isoform X1 [K04515; EC 2.7.11.17]
  Camk2a (116087223): calcium/calmodulin-dependent protein kinase type II subunit alpha isoform X1 [K04515; EC 2.7.11.17]
  Camk2d (116093748): calcium/calmodulin-dependent protein kinase type II subunit delta isoform X1 [K04515; EC 2.7.11.17]
  Stx1a (116068522): syntaxin-1A [K04560]
  116091495: guanine nucleotide-binding protein G(s) subunit alpha isoforms short isoform X1 [K04632]
  116091496: neuroendocrine secretory protein 55 [K04632]
  Cacna1c (116099482): voltage-dependent L-type calcium channel subunit alpha-1C isoform X1 [K04850]
  Cacna1d (116084337): voltage-dependent L-type calcium channel subunit alpha-1D isoform X1 [K04851]
  Slc6a3 (116083177): sodium-dependent dopamine transporter [K05036]
  Gria1 (116078447): glutamate receptor 1 isoform X1 [K05197]
  Gria2 (116093023): glutamate receptor 2 isoform X1 [K05198]
  Gria3 (116079010): glutamate receptor 3 isoform X1 [K05199]
  Gria4 (116074206): glutamate receptor 4 isoform X1 [K05200]
  Grin1 (116089804): glutamate receptor ionotropic, NMDA 1 isoform X1 [K05208]
  Grin2a (116084963): glutamate receptor ionotropic, NMDA 2A [K05209]
  Grin2b (116099710): glutamate receptor ionotropic, NMDA 2B [K05210]
  Grin2c (116078169): glutamate receptor ionotropic, NMDA 2C isoform X1 [K05211]
  Grin2d (116102223): glutamate receptor ionotropic, NMDA 2D isoform X1 [K05212]
  Grin3a (116096011): glutamate receptor ionotropic, NMDA 3A isoform X1 [K05213]
  Grin3b (116076095): glutamate receptor ionotropic, NMDA 3B [K05214]
  Camk4 (116086957): calcium/calmodulin-dependent protein kinase type IV isoform X1 [K05869; EC 2.7.11.17]
  Creb1 (116088513): cyclic AMP-responsive element-binding protein 1 isoform X1 [K05870]
  Hdac2 (116074400): histone deacetylase 2 [K06067; EC 3.5.1.98]
  Hdac1 (116096707): histone deacetylase 1 [K06067; EC 3.5.1.98]
  Ppp3r1 (116071362): calcineurin subunit B type 1 isoform X1 [K06268]
  Ppp3r2 (116096012): calcineurin subunit B type 2 [K06268]
  Ppp1cb (116079614): serine/threonine-protein phosphatase PP1-beta catalytic subunit isoform X1 [K06269; EC 3.1.3.16]
  Ppp1ca (116103326): serine/threonine-protein phosphatase PP1-alpha catalytic subunit [K06269; EC 3.1.3.16]
  Ppp1cc (116104637): serine/threonine-protein phosphatase PP1-gamma catalytic subunit [K06269; EC 3.1.3.16]
  Adcy5 (116085856): adenylate cyclase type 5 [K08045; EC 4.6.1.1]
  Slc18a1 (116071446): chromaffin granule amine transporter [K08155]
  Slc18a2 (116104058): synaptic vesicular amine transporter isoform X1 [K08155]
  Fosb (116101747): protein fosB isoform X1 [K09029]
  Creb5 (116098936): cyclic AMP-responsive element-binding protein 5 isoform X1 [K09047]
  Creb3l3 (116076210): cyclic AMP-responsive element-binding protein 3-like protein 3 [K09048]
  Creb3l1 (116090490): cyclic AMP-responsive element-binding protein 3-like protein 1 [K09048]
  Creb3l4 (116093212): cyclic AMP-responsive element-binding protein 3-like protein 4 isoform X1 [K09048]
  Creb3 (116095903): cyclic AMP-responsive element-binding protein 3 [K09048]
  Creb3l2 (116098735): cyclic AMP-responsive element-binding protein 3-like protein 2 isoform X1 [K09048]
  Atf6b (116075007): cyclic AMP-dependent transcription factor ATF-6 beta [K09049]
  Sirt1 (116075265): NAD-dependent protein deacetylase sirtuin-1 isoform X1 [K11411; EC 2.3.1.286]
  Ppp1r1b (116077820): protein phosphatase 1 regulatory subunit 1B [K15494]
  Pdyn (116092355): proenkephalin B (prodynorphin) [K15840]
  Arc (116081111): activity-regulated cytoskeleton-associated protein [K15867]
  Prkcb (116102917): protein kinase C beta type isoform X1 [K19662; EC 2.7.11.13]
  Prkcg (116101512): protein kinase C gamma type isoform X1 [K19663; EC 2.7.11.13]
